EMBL GEMs Nocardia puris NBRC 108233: Aromatic Compound degradation
Organism: Nocardia puris NBRC 108233
4 reactions and 3 genes.
The model file names no subsystems; reactions are grouped by the subsystem or pathway that their identifiers have in BiGG, VMH, KEGG or MetaCyc, so a group may be only a fragment of its pathway.

- NAD+ + Benzyl alcohol ⇌ H+ + NADH + Benzaldehyde in the cytosol. Benzyl alcohol dehydrogenase (EC 1.1.1.90), encoded by WP_067513150.1.
- H2O + NAD+ + Benzaldehyde → 2 H+ + NADH + Benzoate in the cytosol. Benzaldehyde dehydrogenase (EC 1.2.1.29), encoded by WP_067510099.1.
- 4 H+ + Succinyl-CoA + Benzoate ⇌ Succinate + Benzoyl-CoA in the cytosol. Succinyl:benzoate CoA transferase, encoded by WP_067504485.1.
- 4-Hydroxybenzoate + Succinyl-CoA ⇌ Succinate + 4 hydroxybenoyl CoA in the cytosol. Succinyl:4-hydroxybenzoate CoA transferase, encoded by WP_067504485.1.